Organism: Bifidobacterium callimiconis. Proteins placed by automatic annotation (unreviewed entries).

Sub-pathway: acetyl-CoA from acetate
Step 1 of 2: acetate kinase (EC 2.7.2.1). Genes: ackA (D2E23_0251, A0A430FI09)
  acetate + ATP = acetyl phosphate + ADP [RHEA:11352]

Pathway: acetyl-CoA biosynthesis (metabolic intermediate biosynthesis) in Bifidobacterium callimiconis.
